# RNA biosynthesis > RNA polymerase II-dependent transcription > transcription initiation > TFIIh basal transcription factor complex > CAK kinase module > cyclin component

Organism: Solanum lycopersicum
Source: MapMan bin assignment (PLAZA 5.0)

Genes assigned to this bin (2):
- LOC101246966 (cyclin-H1-1)
- LOC101248768 (cyclin-H1-1)

Identifier: 15.3.3.5.2.1
Parent bin: RNA biosynthesis > RNA polymerase II-dependent transcription > transcription initiation > TFIIh basal transcription factor complex > CAK kinase module
